Ubiquinone and other terpenoid-quinone biosynthesis - Ponticoccus alexandrii
KEGG pathway palx00130
Organism: Ponticoccus alexandrii (Prokaryotes > Bacteria > Alphaproteobacteria > Ponticoccus)
The steps and any description are KEGG's general ones. This genome's genes are matched to them by orthology.
Class: Metabolism > Metabolism of cofactors and vitamins

Ubiquinone (UQ), also called coenzyme Q, and plastoquinone (PQ) are electron carriers in oxidative phosphorylation and photosynthesis, respectively. The quinoid nucleus of ubiquinone is derived from the shikimate pathway; 4-hydroxybenzoate is directly formed from chorismate in bacteria, while it can be formed from either chorismate or tyrosine in yeast. The following biosynthesis of terpenoid moiety involves reactions of prenylation, decarboxylation, and three hydroxylations alternating with three methylations. The order of these reactions are somewhat different between bacteria and yeast. Phylloquinone (vitamin K1), menaquinone (vitamin K2), and tocopherol (vitamin E) are fat-soluble vitamins. Phylloquinone is a compound present in all photosynthetic plants serving as a cofactor for photosystem I-mediated electron transport. Menaquinone is an obligatory component of the electron-transfer pathway in bacteria.

Ubiquinone biosynthesis, prokaryotes, chorismate (+ polyprenyl-PP) => ubiquinol (module M00117, partly present):
1) Chorismate <=> 4-Hydroxybenzoate. Reaction R01302. No gene is listed for this step.
2) 4-Hydroxybenzoate + all-trans-Polyprenyl diphosphate => 4-Hydroxy-3-polyprenylbenzoate. all-trans-Polyprenyl diphosphate + 4-Hydroxybenzoate <=> 4-Hydroxy-3-polyprenylbenzoate + Diphosphate (R05000, EC 2.5.1.39). Catalysed by 4-hydroxybenzoate polyprenyltransferase: GQA70_03225.
3) 4-Hydroxy-3-polyprenylbenzoate => 2-Polyprenylphenol. 2-Polyprenylphenol + CO2 <=> 4-Hydroxy-3-polyprenylbenzoate (R04985, EC 4.1.1.98). Catalysed by flavin prenyltransferase: GQA70_22210.
4) 2-Polyprenylphenol => 2-Polyprenyl-6-hydroxyphenol. Reaction R08768. No gene is listed for this step.
5) 2-Polyprenyl-6-hydroxyphenol => 2-Polyprenyl-6-methoxyphenol. 2-Polyprenyl-6-hydroxyphenol + S-Adenosyl-L-methionine <=> 2-Polyprenyl-6-methoxyphenol + S-Adenosyl-L-homocysteine (R08769, EC 2.1.1.222). Catalysed by 2-polyprenyl-6-hydroxyphenyl methylase / 3-demethylubiquinone-9 3-methyltransferase: ubiG (GQA70_19170).
6) 2-Polyprenyl-6-methoxyphenol => 2-Methoxy-6-all-trans-polyprenyl-1,4-benzoquinol. 2-Polyprenyl-6-methoxyphenol + Oxygen <=> 2-Methoxy-6-all-trans-polyprenyl-1,4-benzoquinol + H2O (R12658, EC 1.14.13.-). Catalysed by 2-octaprenyl-6-methoxyphenol hydroxylase: GQA70_04710, GQA70_11285.
7) 2-Methoxy-6-all-trans-polyprenyl-1,4-benzoquinol => 5-Methoxy-2-methyl-3-(all-trans-polyprenyl)benzene-1,4-diol. S-Adenosyl-L-methionine + 2-Methoxy-6-all-trans-polyprenyl-1,4-benzoquinol <=> S-Adenosyl-L-homocysteine + 5-Methoxy-2-methyl-3-(all-trans-polyprenyl)benzene-1,4-diol (R09737, EC 2.1.1.201). Catalysed by demethylmenaquinone methyltransferase / 2-methoxy-6-polyprenyl-1,4-benzoquinol methylase: ubiE (GQA70_19610).
8) 5-Methoxy-2-methyl-3-(all-trans-polyprenyl)benzene-1,4-diol => 3-Demethylubiquinol. Reaction R12067. No gene is listed for this step.
9) 3-Demethylubiquinol => Ubiquinol. S-Adenosyl-L-methionine + 3-Demethylubiquinol <=> S-Adenosyl-L-homocysteine + Ubiquinol (R12657, EC 2.1.1.64). Catalysed by 2-polyprenyl-6-hydroxyphenyl methylase / 3-demethylubiquinone-9 3-methyltransferase: ubiG.

Further reactions:
- Demethylmenaquinol => Menaquinol. Demethylmenaquinol + S-Adenosyl-L-methionine <=> Menaquinol + S-Adenosyl-L-homocysteine (R09736, EC 2.1.1.163). Catalysed by demethylmenaquinone methyltransferase / 2-methoxy-6-polyprenyl-1,4-benzoquinol methylase: ubiE.
- Phylloquinone => Phylloquinol. Phylloquinone + NADH + H+ <=> Phylloquinol + NAD+ (R03816, EC 1.6.5.2). Catalysed by NAD(P)H dehydrogenase (quinone): GQA70_15495; NAD(P)H dehydrogenase (quinone): wrbA (GQA70_00545); NAD(P)H dehydrogenase (quinone): GQA70_09260.
- Menaquinone => Menaquinol. Menaquinone + H+ + NADH <=> Menaquinol + NAD+ (R02964, EC 1.6.5.2). Catalysed by NAD(P)H dehydrogenase (quinone): GQA70_15495; NAD(P)H dehydrogenase (quinone): wrbA; NAD(P)H dehydrogenase (quinone): GQA70_09260.
- 3-(4-Hydroxyphenyl)pyruvate => Homogentisate. 3-(4-Hydroxyphenyl)pyruvate + Oxygen <=> Homogentisate + CO2 (R02521, EC 1.13.11.27). Catalysed by 4-hydroxyphenylpyruvate dioxygenase: hppD (GQA70_13095).
- 2-Polyprenyl-6-methoxyphenol + Oxygen <=> 2-Polyprenyl-6-methoxy-1,4-benzoquinone + H2O (R08773, EC 1.14.13.-). Catalysed by 2-octaprenyl-6-methoxyphenol hydroxylase: GQA70_04710, GQA70_11285.
- 2-Polyprenyl-6-methoxy-1,4-benzoquinone + S-Adenosyl-L-methionine <=> 2-Polyprenyl-3-methyl-6-methoxy-1,4-benzoquinone + S-Adenosyl-L-homocysteine (R08774). Catalysed by demethylmenaquinone methyltransferase / 2-methoxy-6-polyprenyl-1,4-benzoquinol methylase: ubiE.
